Organism: Carica papaya
Source: MapMan bin assignment (PLAZA 5.0)

Triacylglycerol lipase activities (16):
Cpa.g.sc1.322, Cpa.g.sc1.323, Cpa.g.sc106.100, Cpa.g.sc132.33, Cpa.g.sc132.34, Cpa.g.sc132.35, Cpa.g.sc171.30, Cpa.g.sc2.5, Cpa.g.sc229.15, Cpa.g.sc27.88, Cpa.g.sc282.11, Cpa.g.sc36.137, Cpa.g.sc49.30, Cpa.g.sc5.189, Cpa.g.sc55.143, Cpa.g.sc9.260

Phospholipase activities (32):
Cpa.g.sc25.164, Cpa.g.sc24.79, Cpa.g.c24415.10, Cpa.g.sc48.121, Cpa.g.sc198.26, Cpa.g.sc164.12, Cpa.g.sc24.82, Cpa.g.sc273.5, Cpa.g.sc25.163, Cpa.g.sc259.1, Cpa.g.sc22.75, Cpa.g.sc13.99, Cpa.g.sc157.62, Cpa.g.c24415.7, Cpa.g.sc50.148, Cpa.g.c24415.9, Cpa.g.sc112.31, Cpa.g.sc198.25, Cpa.g.sc10.255, Cpa.g.c44049, Cpa.g.sc52.39, Cpa.g.sc26.257, Cpa.g.sc115.48, Cpa.g.sc672.1, Cpa.g.sc55.173,
Cpa.g.sc317.5, Cpa.g.sc317.7, Cpa.g.sc53.72, Cpa.g.sc24.85, Cpa.g.sc7.64, Cpa.g.sc162.18, Cpa.g.sc18.19

Fatty acid (24):
Cpa.g.sc1.378, Cpa.g.sc1071.3, Cpa.g.sc11.100, Cpa.g.sc12.301, Cpa.g.sc129.41, Cpa.g.sc16.196, Cpa.g.sc20.236, Cpa.g.sc20.65, Cpa.g.sc3.433, Cpa.g.sc30.144, Cpa.g.sc4.107, Cpa.g.sc44.86, Cpa.g.sc48.58, Cpa.g.sc50.161, Cpa.g.sc50.2, Cpa.g.sc50.64, Cpa.g.sc59.98, Cpa.g.sc6.311, Cpa.g.sc65.42, Cpa.g.sc65.43, Cpa.g.sc8.178, Cpa.g.sc8.225, Cpa.g.sc87.76, Cpa.g.sc99.61

Glycerol (6):
Cpa.g.sc10.151, Cpa.g.sc182.13, Cpa.g.sc197.19, Cpa.g.sc233.12, Cpa.g.sc2869.2, Cpa.g.sc3863.1

Sphingolipid (9):
Cpa.g.sc56.101, Cpa.g.sc166.8, Cpa.g.sc1170.1, Cpa.g.sc21.79, Cpa.g.sc59.121, Cpa.g.sc112.87, Cpa.g.sc26.226, Cpa.g.c36104, Cpa.g.sc113.12

MapMan bin: Lipid metabolism > lipid degradation
Identifier: 5.7
Parent bin: Lipid metabolism
Child terms with annotated genes: Lipid metabolism > lipid degradation > triacylglycerol lipase activities (16); Lipid metabolism > lipid degradation > phospholipase activities (32); Lipid metabolism > lipid degradation > fatty acid degradation (24); Lipid metabolism > lipid degradation > glycerol metabolism (6); Lipid metabolism > lipid degradation > sphingolipid degradation (9)
